MapMan bin: Coenzyme metabolism > chlorophyll metabolism > chlorophyll catabolism > PAO-phyllobilin pathway > magnesium dechelatase (SGR)
Species: Lotus japonicus
Database: MapMan bin assignment (MapMan store resource 543)
Identifier: 7.13.2.5.1
Parent bin: Coenzyme metabolism > chlorophyll metabolism > chlorophyll catabolism > PAO-phyllobilin pathway

Genes assigned to this bin (3):
- lotjagi1g1v0270500
- lotjagi4g1v0217600
- lotjagi2g1v0429900
